Pathway: Arginine biosynthesis - Thermodesulfovibrio autotrophicus
KEGG pathway taut00220
Organism: Thermodesulfovibrio autotrophicus (Prokaryotes > Bacteria > Nitrospirota > Thermodesulfovibrio)
Genes are placed on KEGG's reference pathway by orthology. The organism may not use every step.
Class: Metabolism > Amino acid metabolism

Ornithine biosynthesis, glutamate => ornithine (module M00028, complete in this genome):
(1) L-Glutamate => N-Acetyl-L-glutamate. Acetyl-CoA + L-Glutamate <=> CoA + N-Acetyl-L-glutamate (R00259, EC 2.3.1.1). Catalysed by amino-acid N-acetyltransferase: V4D30_03040; glutamate N-acetyltransferase / amino-acid N-acetyltransferase: argJ (V4D30_08915).
(2) N-Acetyl-L-glutamate => N-Acetyl-L-glutamate 5-phosphate. ATP + N-Acetyl-L-glutamate <=> ADP + N-Acetyl-L-glutamate 5-phosphate (R02649, EC 2.7.2.8). Catalysed by acetylglutamate kinase: argB (V4D30_00650).
(3) N-Acetyl-L-glutamate 5-phosphate => N-Acetyl-L-glutamate 5-semialdehyde. N-Acetyl-L-glutamate 5-semialdehyde + Orthophosphate + NADP+ <=> N-Acetyl-L-glutamate 5-phosphate + NADPH + H+ (R03443, EC 1.2.1.38). Catalysed by N-acetyl-gamma-glutamyl-phosphate reductase: argC (V4D30_09525).
(4) N-Acetyl-L-glutamate 5-semialdehyde => N-Acetylornithine. N-Acetylornithine + 2-Oxoglutarate <=> N-Acetyl-L-glutamate 5-semialdehyde + L-Glutamate (R02283, EC 2.6.1.11). Catalysed by acetylornithine/N-succinyldiaminopimelate aminotransferase: V4D30_00215.
(5) N-Acetylornithine <=> L-Ornithine. N-Acetylornithine + L-Glutamate <=> L-Ornithine + N-Acetyl-L-glutamate (R02282, EC 2.3.1.35). Catalysed by glutamate N-acetyltransferase / amino-acid N-acetyltransferase: argJ.

Arginine biosynthesis, ornithine => arginine (module M00844, complete in this genome):
(1) Carbamoyl phosphate + L-Ornithine => L-Citrulline. Carbamoyl phosphate + L-Ornithine <=> Orthophosphate + L-Citrulline (R01398, EC 2.1.3.3). Catalysed by ornithine carbamoyltransferase: argF (V4D30_00220).
(2) L-Citrulline + L-Aspartate => N-(L-Arginino)succinate. ATP + L-Citrulline + L-Aspartate <=> AMP + Diphosphate + N-(L-Arginino)succinate (R01954, EC 6.3.4.5). Catalysed by argininosuccinate synthase: V4D30_02945.
(3) N-(L-Arginino)succinate => L-Arginine + Fumarate. N-(L-Arginino)succinate <=> Fumarate + L-Arginine (R01086, EC 4.3.2.1). Catalysed by argininosuccinate lyase: argH (V4D30_09815).

Ornithine-ammonia cycle (module M00978, partly present):
(1) Ammonia => L-Glutamine. ATP + L-Glutamate + Ammonia <=> ADP + Orthophosphate + L-Glutamine (R00253, EC 6.3.1.2). Catalysed by glutamine synthetase: glnA (V4D30_08400).
(2) L-Glutamine => Carbamoyl phosphate. 2 ATP + L-Glutamine + HCO3- + H2O <=> 2 ADP + Orthophosphate + L-Glutamate + Carbamoyl phosphate (R00575, EC 6.3.5.5). Catalysed by carbamoyl-phosphate synthase large subunit: carB (V4D30_03775); carbamoyl-phosphate synthase small subunit: carA (V4D30_03765).
(3) Carbamoyl phosphate => L-Citrulline. Reaction R01398 (argF), as in step 1 of module M00844.
(4) L-Citrulline => N-(L-Arginino)succinate. Reaction R01954 (V4D30_02945), as in step 2 of module M00844.
(5) N-(L-Arginino)succinate => L-Arginine. Reaction R01086 (argH), as in step 3 of module M00844.
(6) L-Arginine => CO2 + Ammonia. Reaction R13308. No gene is listed for this step.

Further reactions:
L-Glutamine => Ammonia. L-Glutamine + H2O <=> L-Glutamate + Ammonia (R00256, EC 6.3.5.5). Catalysed by carbamoyl-phosphate synthase large subunit: carB; carbamoyl-phosphate synthase small subunit: carA.
2-Oxoglutarate => L-Glutamate. L-Aspartate + 2-Oxoglutarate <=> Oxaloacetate + L-Glutamate (R00355, EC 2.6.1.1). Catalysed by aspartate aminotransferase: V4D30_08855.

Modules complete in this genome:
Ornithine biosynthesis, glutamate => ornithine (M00028)
Arginine biosynthesis, ornithine => arginine (M00844)
